Pathway: Two-component system - Xanthomonas arboricola
KEGG pathway xar02020
Organism: Xanthomonas arboricola (Prokaryotes > Bacteria > other Gammaproteobacteria > Xanthomonas)
Genes are placed on KEGG's reference pathway by orthology. The organism may not use every step.
Class: Environmental Information Processing > Signal transduction

Two-component signal transduction systems enable bacteria to sense, respond, and adapt to changes in their environment or in their intracellular state. Each two-component system consists of a sensor protein-histidine kinase (HK) and a response regulator (RR). In the prototypical two-component pathway, the sensor HK phosphorylates its own conserved His residue in response to a signal(s) in the environment. Subsequently, the phosphoryl group of HK is transferred onto a specific Asp residue on the RR. The activated RR can then effect changes in cellular physiology, often by regulating gene expression. Two-component pathways thus often enable cells to sense and respond to stimuli by inducing changes in transcription.

## Interactions and regulation (reference wiring, genes placed by orthology)
- Orthophosphate is linked to XB05_22030 [phoR] (relation type not given).
- XB05_22030 [phoR] activates XB05_22035 [phoB] by phosphorylation.
- XB05_22035 [phoB] induces expression of XB05_08600 [ALP].
- Magnesium cation is linked to XB05_15015 [phoQ] (relation type not given).
- XB05_15015 [phoQ] activates XB05_15020 [phoP] by phosphorylation.
- XB05_15020 [phoP] induces expression of XB05_16695 [phoN].
- Polymyxin B is linked to XB05_15015 [phoQ] (relation type not given).
- XB05_09090 [creC] activates XB05_09095 [creB] by phosphorylation.
- XB05_09685 [sdiA] activates sirA.
- XB05_15120 [baeS] activates XB05_15125 [baeR] by phosphorylation.
- XB05_15125 [baeR] represses expression of XB05_14190 [mdtA], XB05_14195 [mdtB], XB05_14200 [mdtC], XB05_15115 [smeA], XB05_15110 [smeB] and XB05_15105 [smeC].
- L-Noradrenaline/L-Adrenaline activates XB05_11395 [qseC].
- XB05_11395 [qseC] activates XB05_11400 [qseB] by phosphorylation.
- XB05_11400 [qseB] induces expression of XB05_05290 [fliC], fliA and motC/XB05_13255 [motA].
- Potassium cation activates XB05_20760 [kdpD].
- XB05_20760 [kdpD] activates XB05_20765 [kdpE] by phosphorylation.
- XB05_20765 [kdpE] induces expression of XB05_20745 [kdpA], XB05_20750 [kdpB] and XB05_20755 [kdpC].
- XB05_14870 [desK] activates XB05_14865 [desR] by phosphorylation.
- XB05_12060 [tctE] activates XB05_12065 [tctD] by phosphorylation.
- XB05_02140 [glnD] activates XB05_14605 [glnB]/XB05_17705 [glnB].
- XB05_14605 [glnB]/XB05_17705 [glnB] activates XB05_17715 [glnL].
- XB05_17715 [glnL] activates XB05_17720 [glnG] by phosphorylation.
- XB05_17720 [glnG] induces expression of glnA/XB05_07280 [glnA]/XB05_07290 [glnA].
- Nitrogen is linked to XB05_17715 [glnL] (relation type not given).
- XB05_10790 [pilS] activates the complex of XB05_10795 [pilR] + XB05_04920 [rpoN]/XB05_09600 [rpoN] by phosphorylation.
- The complex of XB05_10795 [pilR] + XB05_04920 [rpoN]/XB05_09600 [rpoN] induces expression of XB05_10805 [pilA]/XB05_10810 [pilA]/XB05_14025 [pilA].
- L-Noradrenaline/L-Adrenaline is linked to XB05_11395 [qseC] (relation type not given).
- The complex of XB05_10200 [pilJ] + XB05_10195 [chpA] + XB05_10205 [pilI] activates XB05_10215 [pilG] and XB05_00470 [pilH]/XB05_10210 [pilH] by phosphorylation.
- The complex of XB05_09125 [cheA]/XB05_04640 [cheA]/XB05_04720 [cheA] + XB05_20715 [mcp] group (XB05_20715 [mcp], XB05_13590 [mcp], XB05_10355 [mcp], XB05_18175 [mcp], XB05_04610 [mcp], XB05_03385 [mcp], XB05_04600 [mcp], XB05_19060 [mcp], XB05_04595 [mcp], XB05_05725 [mcp], XB05_11890 [mcp], XB05_06185 [mcp], XB05_10740 [mcp], XB05_07135 [mcp], XB05_03785 [mcp], XB05_18240 [mcp], XB05_04560 [mcp], XB05_04580 [mcp], XB05_04620 [mcp], XB05_04625 [mcp], XB05_09130 [mcp], XB05_05395 [mcp], XB05_04590 [mcp], XB05_04585 [mcp], XB05_04605 [mcp]) + XB05_07130 [cheW] group (XB05_07130 [cheW], XB05_04570 [cheW], XB05_09135 [cheW], XB05_04655 [cheW]) activates XB05_05675 [cheY]/XB05_04645 [cheY]/XB05_04730 [cheY], XB05_01175 [cheB] group (XB05_01175 [cheB], XB05_04545 [cheB], XB05_09150 [cheB], XB05_13460 [cheBR]) and XB05_05350 [cheV] by phosphorylation.
- XB05_01175 [cheB] group inhibits XB05_20715 [mcp] group by demethylation.
- XB05_01180 [cheR] group (XB05_01180 [cheR], XB05_04555 [cheR], XB05_09145 [cheR], XB05_13460 [cheBR]) activates XB05_20715 [mcp] group by methylation.
- XB05_10195 [chpA] activates XB05_10190 [chpB] by phosphorylation.
- XB05_10190 [chpB] inhibits XB05_10200 [pilJ] by demethylation.
- XB05_20680 [algZ] activates XB05_20675 [algR] by phosphorylation.
- Oxygen is linked to XB05_05760 [fixL] (relation type not given).
- cis-11-Methyl-2-dodecenoic acid/12-Methyltetradecanoic acid is linked to XB05_04495 [rpfC] (relation type not given).
- XB05_04495 [rpfC] activates XB05_04490 [rpfG] by phosphorylation.
- XB05_04495 [rpfC] dissociates from XB05_04500 [rpfF].
- XB05_04490 [rpfG] acts indirectly on XB05_04920 [rpoN]/XB05_09600 [rpoN].
- XB05_04050 [regB] activates XB05_04045 [regA] by phosphorylation.
- XB05_04045 [regA] induces expression of XB05_03475 [CYC], XB05_07175 [UQCRFS1], XB05_07170 [CYTB], XB05_07165 [CYC1], XB05_09660 [cydA]/XB05_06755 [cydA], XB05_09655 [cydB]/XB05_06760 [cydB] and XB05_06765 [cydX].
- XB05_05360 [flgM] inhibits fliA.

## Genes
- XB05_22030: histidine kinase [K07636; EC 2.7.13.3]
- XB05_22035: transcriptional regulator PhoB [K07657]
- XB05_08600: alkaline phosphatase [K01077; EC 3.1.3.1]
- XB05_15745: alkaline phosphatase [K01113; EC 3.1.3.1]
- XB05_02990: phosphate-binding protein [K02040]
- XB05_02995: phosphate ABC transporter substrate-binding protein [K02040]
- XB05_15015: ATPase [K07637; EC 2.7.13.3]
- XB05_15020: transcriptional regulator [K07660]
- XB05_16695: phosphatase [K09474; EC 3.1.3.2]
- XB05_01565: peptidase S1 [K04771; EC 3.4.21.107]
- XB05_09090: histidine kinase [K07641; EC 2.7.13.3]
- XB05_09095: chemotaxis protein CheY [K07663]
- XB05_15120: histidine kinase [K07642; EC 2.7.13.3]
- XB05_15125: transcriptional regulator [K07664]
- XB05_14190: membrane protein [K07799]
- XB05_14195: acriflavine resistance protein B [K07788]
- XB05_14200: acriflavin resistance protein [K07789]
- XB05_15115: hemolysin D [K18321]
- XB05_15110: multidrug transporter [K18322]
- XB05_15105: transporter [K18323]
- XB05_11395: histidine kinase [K07645; EC 2.7.13.3]
- XB05_11400: transcriptional regulator [K07666]
- XB05_05290: flagellin [K02406]
- fliA (XB05_04735): flagellar biosynthesis sigma factor [K02405]
- XB05_13255: flagellar motor protein MotA [K02556]
- motC (XB05_04670): flagellar motor protein [K02556]
- XB05_20760: histidine kinase [K07646; EC 2.7.13.3]
- XB05_20765: transcriptional regulator [K07667]
- XB05_20745: potassium ABC transporter ATPase [K01546]
- XB05_20750: potassium-transporting ATPase subunit B [K01547; EC 7.2.2.6]
- XB05_20755: potassium-transporting ATPase subunit C [K01548]
- XB05_12060: histidine kinase [K07649; EC 2.7.13.3]
- XB05_12065: transcriptional regulator [K07774]
- XB05_14360: cytochrome oxidase assembly protein [K02259; EC 1.17.99.9]
- XB05_16725: chromosomal replication initiator protein DnaA [K02313]
- XB05_01835: membrane protein [K14205; EC 2.3.2.3]
- XB05_14240: D-alanyl-D-alanine dipeptidase [K08641; EC 3.4.13.22]
- XB05_00935: peptidase [K07260; EC 3.4.17.14]
- XB05_12925: outer membrane receptor protein [K19611]
- XB05_20680: histidine kinase [K08082; EC 2.7.13.3]
- XB05_20675: chemotaxis protein CheY [K08083]
- XB05_15365: ABC transporter ATP-binding protein [K09697; EC 7.2.2.4]
- XB05_15360: sodium ABC transporter permease [K09696]
- XB05_05765: response regulator [K07684]
- sirA (XB05_05840): response regulator [K07689]
- XB05_09685: LuxR family transcriptional regulator [K07782]
- XB05_03775: carbon storage regulator [K03563]
- XB05_09960: beta-lactamase [K01467; EC 3.5.2.6]
- XB05_14870: histidine kinase [K07778; EC 2.7.13.3]
- XB05_14865: transcriptional regulator [K07693]
- XB05_02115: spore coat protein U [K27078]
- XB05_02130: sigma-fimbriae tip adhesin [K27078]
- XB05_02105: pilus assembly protein [K07346]
- XB05_02125: pilus assembly protein [K07346]
- XB05_02120: fimbriae usher protein [K07347]
- XB05_02140: protein-PII uridylyltransferase [K00990; EC 2.7.7.59]
- XB05_14605: nitrogen regulatory protein P-II 1 [K04751]
- XB05_17705: nitrogen regulatory protein P-II 1 [K04751]
- XB05_17715: histidine kinase [K07708; EC 2.7.13.3]
- XB05_17720: chemotaxis protein CheY [K07712]
- XB05_07280: glutamine synthetase [K01915; EC 6.3.1.2]
- XB05_07290: gamma-glutamylputrescine synthetase [K01915; EC 6.3.1.2]
- glnA (XB05_17700): glutamine synthetase [K01915; EC 6.3.1.2]
- XB05_17745: acetyl-CoA acetyltransferase [K00626; EC 2.3.1.9]
- XB05_01705: acetyl-CoA acetyltransferase [K00626; EC 2.3.1.9]
- XB05_12005: C4-dicarboxylate transporter [K11103]
- XB05_10790: ATPase [K02668; EC 2.7.13.3]
- XB05_10795: chemotaxis protein CheY [K02667]
- XB05_04920: RNA polymerase sigma54 factor [K03092]
- XB05_09600: RNA polymerase sigma54 factor [K03092]
- XB05_10805: hypothetical protein [K02650]
- XB05_10810: pilus assembly protein [K02650]
- XB05_14025: PilA [K02650]
- XB05_01180: chemotaxis protein CheR [K00575; EC 2.1.1.80]
- XB05_04555: chemotaxis protein CheR [K00575; EC 2.1.1.80]
- XB05_09145: SAM-dependent methyltransferase [K00575; EC 2.1.1.80]
- XB05_13460: methyltransferase [K13924; EC 2.1.1.80, 3.1.1.61]
- XB05_20715: chemotaxis protein [K03406]
- XB05_13590: chemotaxis protein [K03406]
- XB05_10355: chemotaxis protein [K03406]
- XB05_18175: chemotaxis protein [K03406]
- XB05_04610: chemotaxis protein [K03406]
- XB05_03385: chemotaxis protein [K03406]
- XB05_04600: chemotaxis protein [K03406]
- XB05_19060: chemotaxis protein [K03406]
- XB05_04595: chemotaxis protein [K03406]
- XB05_05725: chemotaxis protein [K03406]
- XB05_11890: chemotaxis protein [K03406]
- XB05_06185: chemotaxis protein [K03406]
- XB05_10740: chemotaxis protein [K03406]
- XB05_07135: chemotaxis protein [K03406]
- XB05_03785: chemotaxis protein [K03406]
- XB05_18240: chemotaxis protein [K03406]
- XB05_04560: chemotaxis protein [K03406]
- XB05_04580: chemotaxis protein [K03406]
- XB05_04620: chemotaxis protein [K03406]
- XB05_04625: chemotaxis protein [K03406]
- XB05_09130: chemotaxis protein [K03406]
- XB05_05395: chemotaxis protein [K03406]
- XB05_04590: chemotaxis protein [K03406]
- XB05_04585: chemotaxis protein [K03406]
- XB05_04605: chemotaxis protein [K03406]
- XB05_07130: membrane protein [K03408]
- XB05_04570: chemotaxis protein [K03408]
- XB05_09135: membrane protein [K03408]
- XB05_04655: chemotaxis protein [K03408]
- XB05_09125: chemotaxis protein CheA [K03407; EC 2.7.13.3]
- XB05_04640: chemotaxis protein [K03407; EC 2.7.13.3]
- XB05_04720: chemotaxis protein [K03407; EC 2.7.13.3]
- XB05_05675: chemotaxis protein CheY [K03413]
- XB05_04645: Fis family transcriptional regulator [K03413]
- XB05_04730: histidine kinase [K03413]
- XB05_01175: chemotaxis protein CheB [K03412; EC 3.1.1.61, 3.5.1.44]
- XB05_04545: chemotaxis protein [K03412; EC 3.1.1.61, 3.5.1.44]
- XB05_09150: chemotaxis protein CheY [K03412; EC 3.1.1.61, 3.5.1.44]
- XB05_05350: chemotaxis protein CheW [K03415]
- XB05_10200: chemotaxis protein [K02660]
- XB05_10205: chemotaxis protein CheW [K02659]
- XB05_10195: chemotaxis protein CheY [K06596]
- XB05_10215: pilus assembly protein PilG [K02657]
- XB05_00470: chemotaxis protein CheY [K02658]
- XB05_10210: chemotaxis protein CheY [K02658]
- XB05_10190: chemotaxis protein [K06597]
- XB05_10185: chemotaxis protein CheW [K06598]
- XB05_18930: ATPase [K11354; EC 2.7.13.3]
- XB05_03405: chemotaxis protein CheY [K13589]
- XB05_05760: diguanylate cyclase [K14986; EC 2.7.13.3]
- XB05_04910: Fis family transcriptional regulator [K10941]
- XB05_04495: ATPase [K10715; EC 2.7.13.3]
- XB05_04490: cation tolerance protein CutA [K13815]
- XB05_19470: transcriptional regulator [K10914]
- XB05_04500: enoyl-CoA hydratase [K13816]
- XB05_04050: histidine kinase [K15011; EC 2.7.13.3]
- XB05_04045: chemotaxis protein CheY [K15012]
- XB05_07175: ubiquinol-cytochrome C reductase [K00411; EC 7.1.1.8]
- XB05_07170: cytochrome B [K00412]
- XB05_07165: ubiquinol cytochrome C oxidoreductase [K00413]
- XB05_03475: cytochrome C [K08738]
- XB05_09660: cytochrome D ubiquinol oxidase subunit I [K00425; EC 7.1.1.7]
- XB05_06755: cytochrome d terminal oxidase subunit 1 [K00425; EC 7.1.1.7]
- XB05_09655: ubiquinol oxidase subunit II [K00426; EC 7.1.1.7]
- XB05_06760: cytochrome d ubiquinol oxidase subunit 2 [K00426; EC 7.1.1.7]
- XB05_06765: cytochrome bd biosynthesis protein [K00424; EC 7.1.1.7]
- XB05_11960: membrane protein [K12340]
- XB05_07815: polysaccharide biosynthesis protein GumB [K01991]
- XB05_05905: phosphotyrosine protein phosphatase [K25307; EC 3.1.3.48]
- XB05_06910: acyl-CoA thioesterase [K01051; EC 3.1.1.11]
- XB05_17310: pectin esterase [K01051; EC 3.1.1.11]
- XB05_07515: cellulase [K01179; EC 3.2.1.4]
- XB05_16865: cellulase [K01179; EC 3.2.1.4]
- XB05_20710: endoglucanase [K01179; EC 3.2.1.4]
- XB05_18350: transposase [K01179; EC 3.2.1.4]
- XB05_16855: cellulase [K01179; EC 3.2.1.4]
- XB05_16860: cellulase [K01179; EC 3.2.1.4]
- XB05_19720: RNA polymerase sigma factor FecI [K23514]
- XB05_00720: iron dicitrate transport regulator FecR [K07165]
- XB05_19725: iron dicitrate transport regulator FecR [K07165]
- XB05_18900: hypothetical protein [K07165]
- XB05_05360: flagellar protein [K02398]

## Compounds on the reference map, across all species
Oxygen; Orthophosphate; Pyruvate; L-Glutamate; D-Glucose; Manganese; Oxaloacetate; Zinc cation; Succinate; L-Aspartate; L-Glutamine; Copper; Nitrite; D-Glucose 6-phosphate; Fumarate; (S)-Malate; Citrate; Acetoacetate; CO; Potassium cation; Nitrate; Hydrogen; Nickel; Magnesium cation; Ubiquinone; Nitric oxide; L-Noradrenaline; Nitrogen; L-Adrenaline; Menaquinone; L-Fucose; Trimethylamine N-oxide; Bacitracin; Tetrathionate; (3R)-3-Hydroxydodecanoyl-[acyl-carrier protein]; 2-Demethylmenaquinone; Fe-enterobactin; Vancomycin; Lead; Polymyxin B; N-(3-(S)-Hydroxybutyryl)homoserine lactone; 3-Hydroxy-palmitic acid methyl ester; Ramoplanin A2; Colistin sulfate; Fe3+; AI-2; 3',5'-Cyclic diGMP; CAI-1; 12-Methyltetradecanoic acid; cis-11-Methyl-2-dodecenoic acid; AIP-1; CSP; AIP-2; AIP-3; AIP-4; AgrD1 peptide

## Related pathways
- Oxidative phosphorylation; Peptidoglycan biosynthesis; Nitrogen metabolism; Bacterial chemotaxis; Flagellar assembly; Bacterial secretion system
